A KEGG organism pathway
Organism: Sturnira hondurensis (Eukaryotes > Animals > Mammals > Chiroptera)
Derived from the reference map by orthology, which does not show that the pathway is active here.

[Interactions and regulation (reference wiring, genes placed by orthology)]
  F7 activates Coagulation factor VIIa.
  C3 activates Complement C3(H2O).
  The complex of Complement C3(H2O) + CFD activates Complement C3(H2O)/Complement factor Bb.
  Complement C3(H2O)/Complement factor Bb activates C3.
  C3 activates Complement component 3b.
  SERPINC1/SERPINA5 inhibits Coagulation factor IXa.
  The complex of Coagulation factor IXa + Coagulation factor VIIIa activates F10.
  F10 activates Coagulation factor Xa.
  The complex of VWF + F8 activates Coagulation factor VIIIa.
  SERPINC1/SERPING1 inhibits Coagulation factor XIa, Coagulation factor XIIa and Plasma kallikrein.
  Coagulation factor XIIa activates F11 and KLKB1.
  F11 activates Coagulation factor XIa.
  Coagulation factor XIa activates F9.
  F9 activates Coagulation factor IXa.
  KLKB1 activates Plasma kallikrein.
  Plasma kallikrein activates F12, KNG1 and PLG.
  F12 activates Coagulation factor XIIa.
  KNG1 activates Bradykinin.
  Bradykinin activates BDKRB1/BDKRB2.
  PLG activates Plasmin.
  Plasmin activates C3 and C5.
  C3 activates C3a anaphylatoxin.
  C3a anaphylatoxin activates C3AR1.
  C5 activates Complement component 5b and C5a anaphylatoxin.
  C5a anaphylatoxin activates C5AR1.
  SERPING1 inhibits C1R/C1S/118977733 [C1QG] and the complex of MBL2/118996160 [MBL]/118996161 [MBL] + MASP1/MASP2.
  C1R/C1S/118977733 [C1QG] activates C4A and C2.
  C4A activates Complement component 4b/Complement component 2a.
  Complement component 4b/Complement component 2a activates C3.
  C2 activates Complement component 4b/Complement component 2a.
  The complex of MBL2/118996160 [MBL]/118996161 [MBL] + MASP1/MASP2 activates C4A and C2.
  CFD activates the complex of Complement C3(H2O) + CFB.
  TFPI inhibits Coagulation factor VIIa and Coagulation factor Xa.
  The complex of F3 + Coagulation factor VIIa activates F10.
  The complex of Coagulation factor Xa + Coagulation factor Va activates F2.
  F2 activates Thrombin.
  Thrombin activates FGA/FGB/FGG, F13A1/F13B, F2R, F2RL2/F2RL3, CPB2, C3 and C5.
  F13A1/F13B activates Coagulation factor XIIIa.
  CPB2 inhibits Plasmin.
  FGA/FGB/FGG activates Fibrin.
  F5 activates Coagulation factor Va.
  SERPINA5 inhibits APC.
  APC inhibits SERPINE1 group (SERPINE1, SERPINB2, SERPINA5, SERPINE2).
  APC activates F2R.
  SERPINE1 group inhibits PLAT and PLAU.
  PLAU activates PLG.
  PLAT activates PLG.
  The complex of Complement component 3b + CFD activates Complement component 3b/Complement factor Bb.
  Complement component 3b/Complement factor Bb activates C3.
  CFD activates the complex of Complement component 3b + CFB.
  119003893 [CFHR1_2_3] group (119003893 [CFHR1_2_3], 119003918 [CFHR1_2_3], 118994748 [CFHR1_2_3], 118994780 [CFHR1_2_3], 118994784 [CFHR1_2_3], 118994772 [CFHR4], 118994791 [CFHR4]) inhibits 119003135 [CFH].
  SERPINC1/SERPINA5 inhibits Coagulation factor Xa.
  The complex of Thrombin + THBD + PROCR activates PROC.
  PROC activates APC.
  The complex of APC + PROS1 inhibits Coagulation factor Va and Coagulation factor VIIIa.
  119002132 [A2M] inhibits PLAU.
  SERPINA1/SERPING1/118976698 [SERPINA1] inhibits PLAU.
  The complex of C4BPA group (C4BPA, C4BPB, 118980773 [CD46], 118980774 [CD46], 118980776 [CD46], 118980779 [CD46]) + CFI activates Complement component 4b.
  Complement component 4b/Complement component 2a/Complement component 3b activates C5.
  Complement component 3b/Complement factor Bb activates C5.
  The complex of CFI + 119003135 [CFH] group (119003135 [CFH], 118980775 [CR1], 118982574 [CR1], 118980773 [CD46], 118980774 [CD46], 118980776 [CD46], 118980779 [CD46]) activates Complement component 3b.
  Complement component 3b activates VSIG4 and 118980775 [CR1]/118982574 [CR1].
  SERPINC1 group (SERPINC1, SERPINA5, SERPIND1, SERPINE2) inhibits Thrombin.
  119002132 [A2M] inhibits Thrombin.
  119002132 [A2M] inhibits Plasmin.
  SERPINF2 group (SERPINF2, SERPINA1, SERPINE2, SERPING1, 118976698 [SERPINA1]) inhibits Plasmin.
  CD59 inhibits Complement component 5b.
  The complex of CFI + 118980775 [CR1]/118982574 [CR1] activates Complement iC3b.
  Complement iC3b activates VSIG4, 118980775 [CR1]/118982574 [CR1], CR2, ITGAM/ITGB2 and ITGAX/ITGB2.
  Complement component 3d activates CR2.
  CLU inhibits Complement component 5b.
  VTN inhibits the complex of C6 group (C6, C7, C8A, C8B, C8G, C9) + Complement component 5b.

[Genes]
  F7 (118984247): coagulation factor VII [K01320; EC 3.4.21.21]
  F3 (118980501): tissue factor [K03901]
  F12 (118999765): coagulation factor XII [K01328; EC 3.4.21.38]
  F11 (118993097): coagulation factor XI isoform X1 [K01323; EC 3.4.21.27]
  F9 (118991400): coagulation factor IX [K01321; EC 3.4.21.22]
  VWF (119002150): von Willebrand factor [K03900]
  F8 (118981099): coagulation factor VIII isoform X1 [K03899]
  F10 (118984245): coagulation factor X [K01314; EC 3.4.21.6]
  F5 (118979030): coagulation factor V isoform X1 [K03902]
  F2 (118974544): prothrombin [K01313; EC 3.4.21.5]
  FGA (118995379): fibrinogen alpha chain [K03903]
  FGB (118995381): fibrinogen beta chain [K03904]
  FGG (118995380): fibrinogen gamma chain isoform X1 [K03905]
  F13A1 (118986420): coagulation factor XIII A chain [K03917; EC 2.3.2.13]
  F13B (119003920): coagulation factor XIII B chain isoform X1 [K03906]
  F2R (118977327): proteinase-activated receptor 1 [K03914]
  F2RL2 (118977390): proteinase-activated receptor 3 [K04235]
  F2RL3 (118975206): proteinase-activated receptor 4 [K04236]
  CPB2 (118994837): carboxypeptidase B2 [K01300; EC 3.4.17.20]
  THBD (118994364): thrombomodulin [K03907]
  PROCR (118985410): endothelial protein C receptor [K06557]
  PROC (119003512): vitamin K-dependent protein C isoform X1 [K01344; EC 3.4.21.69]
  PROS1 (118995856): vitamin K-dependent protein S [K03908]
  SERPINE1 (118992847): plasminogen activator inhibitor 1 [K03982]
  SERPINB2 (118979471): plasminogen activator inhibitor 2 [K19821]
  SERPINA5 (118976761): plasma serine protease inhibitor isoform X1 [K03913]
  SERPINE2 (118975350): glia-derived nexin [K16643]
  PLAT (118993206): tissue-type plasminogen activator isoform X1 [K01343; EC 3.4.21.68]
  PLAU (118993498): urokinase-type plasminogen activator [K01348; EC 3.4.21.73]
  PLG (118995861): plasminogen [K01315; EC 3.4.21.7]
  KLKB1 (118993096): plasma kallikrein [K01324; EC 3.4.21.34]
  KNG1 (118983148): kininogen-1 [K03898]
  BDKRB1 (118976635): B1 bradykinin receptor [K03915]
  BDKRB2 (118976804): B2 bradykinin receptor isoform X1 [K03916]
  TFPI (118985324): tissue factor pathway inhibitor [K03909]
  SERPINA1 (118976667): alpha-1-antitrypsin-like [K03984]
  118976698: LOW QUALITY PROTEIN: alpha-1-antiproteinase 2-like [K03984]
  SERPINC1 (118979220): antithrombin-III [K03911]
  SERPIND1 (119001849): heparin cofactor 2 [K03912]
  SERPING1 (118982784): plasma protease C1 inhibitor isoform X1 [K04001]
  SERPINF2 (119003783): alpha-2-antiplasmin [K03983]
  119002132: alpha-2-macroglobulin-like [K03910]
  118977733: complement C1q subcomponent subunit C-like isoform X1 [K03988]
  C1R (119002277): complement C1r subcomponent isoform X1 [K01330; EC 3.4.21.41]
  C1S (119002258): complement C1s subcomponent isoform X1 [K01331; EC 3.4.21.42]
  118996160: mannose-binding protein A-like [K03991]
  118996161: mannose-binding protein A-like [K03991]
  MBL2 (119001523): mannose-binding protein C isoform X1 [K03991]
  MASP1 (118980417): mannan-binding lectin serine protease 1 isoform X1 [K03992; EC 3.4.21.-]
  MASP2 (118986356): mannan-binding lectin serine protease 2 isoform X1 [K03993; EC 3.4.21.104]
  C4A (118979529): complement C4-A [K03989]
  C2 (118979560): complement C2 [K01332; EC 3.4.21.43]
  C3 (118984567): complement C3 [K03990]
  CFB (118979559): complement factor B [K01335; EC 3.4.21.47]
  CFD (118984388): complement factor D [K01334; EC 3.4.21.46]
  C5 (118995981): complement C5 isoform X1 [K03994]
  C6 (118998807): complement component C6 [K03995]
  C7 (118998806): complement component C7 [K03996]
  C8A (118984944): complement component C8 alpha chain isoform X1 [K03997]
  C8B (118984943): complement component C8 beta chain [K03998]
  C8G (118980126): complement component C8 gamma chain [K03999]
  C9 (118998796): complement component C9 [K04000]
  C3AR1 (119002390): C3a anaphylatoxin chemotactic receptor isoform X1 [K04009]
  VSIG4 (118986931): V-set and immunoglobulin domain-containing protein 4 isoform X1 [K19822]
  118980775: complement component (3b/4b) receptor 1 [K04011]
  118982574: complement component (3b/4b) receptor 1 [K04011]
  CR2 (118982573): complement receptor type 2 isoform X1 [K04012]
  ITGAM (118978279): integrin alpha-M isoform X1 [K06461]
  ITGB2 (119000253): integrin beta-2 [K06464]
  ITGAX (118978280): integrin alpha-X isoform X1 [K06462]
  C5AR1 (118996167): C5a anaphylatoxin chemotactic receptor 1 [K04010]
  C4BPA (119001661): C4b-binding protein alpha chain [K04002]
  C4BPB (119001697): C4b-binding protein beta chain isoform X1 [K04003]
  CFI (118977076): complement factor I isoform X1 [K01333; EC 3.4.21.45]
  119003135: complement factor H-like isoform X1 [K04004]
  118980773: membrane cofactor protein-like isoform X1 [K04007]
  118980774: membrane cofactor protein-like [K04007]
  118980776: membrane cofactor protein-like isoform X1 [K04007]
  118980779: membrane cofactor protein-like [K04007]
  CD55 (118982570): complement decay-accelerating factor isoform X1 [K04006]
  119003893: complement factor H-related protein 4-like [K23815]
  119003918: complement factor H-related protein 2-like [K23815]
  118994748: complement factor H-related protein 3-like [K23815]
  118994780: complement factor H-like isoform X1 [K23815]
  118994784: complement factor H-related protein 4-like [K23815]
  118994772: complement factor H-related protein 3-like isoform X1 [K23816]
  118994791: complement factor H-related protein 4-like [K23816]
  CD59 (118983156): CD59 glycoprotein [K04008]
  CLU (118984356): clusterin isoform X1 [K17252]
  VTN (119003669): vitronectin [K06251]

[Compounds on the reference map, across all species]
Fibrin; Bradykinin; Plasmin; Thrombin; Coagulation factor Xa; Plasma kallikrein; C3a anaphylatoxin; Coagulation factor IXa; Coagulation factor XIa; Coagulation factor VIIa; Coagulation factor XIIa; Coagulation factor Va; Coagulation factor VIIIa; C5a anaphylatoxin; Complement component 2a; Complement component 2b; Complement component 3b; Complement component 3f; Complement iC3b; Complement component 3dg; Complement component 3c; Complement component 3d; Complement C3(H2O); Complement factor Bb; Complement component 4a; Complement component 4b; Complement component 4c; Complement component 4d; Complement component 5b; Coagulation factor XIIIa; APC

Name of this pathway: Complement and coagulation cascades - Sturnira hondurensis
KEGG pathway shon04610
Class: Organismal Systems > Immune system

The complement system is a proteolytic cascade in blood plasma and a mediator of innate immunity, a nonspecific defense mechanism against pathogens. There are three pathways of complement activation: the classical pathway, the lectin pathway, and the alternative pathway. All of these pathways generate a crucial enzymatic activity that, in turn, generates the effector molecules of complement. The main consequences of complement activation are the opsonization of pathogens, the recruitment of inflammatory and immunocompetent cells, and the direct killing of pathogens. Blood coagulation is another series of proenzyme-to-serine protease conversions, culminating the formation of thrombin, the enzyme responsible for the conversion of soluble fibrinogen to the insoluble fibrin clot. Protease-activated receptors, such as those activated by thrombin, are members of G protein-coupled receptors and function as a mediator of innate immunity. The kallikrein-kinin system is an endogenous metabolic cascade, triggering of which results in the release of vasoactive kinins (bradykinin-related peptides). Kinin peptides are implicated in many physiological and pathological processes including the regulation of blood pressure and sodium homeostasis, inflammatory processes, and the cardioprotective effects of preconditioning.

[Related pathways]
  Platelet activation; B cell receptor signaling pathway; Inflammatory mediator regulation of TRP channels
